Serine biosynthesis in Chitinimonas arctica R3-44

Genome GCF_007431345.1 (Betaproteobacteria); 4 of 4 orthologous groups present.

- SerA, Phosphoglycerate dehydrogenase (COG0111; EC 1.1.1.95): FNU76_RS15185 (WP_144278982.1, 324 aa)
  (2R)-3-phosphoglycerate + NAD(+) = 3-phosphooxypyruvate + NADH + H(+)
- SerC, Phosphoserine aminotransferase (COG1932; EC 2.6.1.52): FNU76_RS17780 (WP_144279431.1, 362 aa)
  (1) O-phospho-L-serine + 2-oxoglutarate = 3-phosphooxypyruvate + L-glutamate. (2) 4-(phosphooxy)-L-threonine + 2-oxoglutarate = (R)-3-hydroxy-2-oxo-4-phosphooxybutanoate + L-glutamate
- SerB, Phosphoserine phosphatase (COG0560; EC 3.1.3.3): FNU76_RS20190 (WP_144279873.1, 424 aa), FNU76_RS22175 (WP_144280219.1, 284 aa)
  (1) O-phospho-L-serine + H2O = L-serine + phosphate. (2) O-phospho-D-serine + H2O = D-serine + phosphate
- GlyA, Glycine/serine hydroxymethyltransferase (COG0112; EC 2.1.2.1): FNU76_RS19785 (WP_144279799.1, 414 aa)
  (6R)-5,10-methylene-5,6,7,8-tetrahydrofolate + glycine + H2O = (6S)-5,6,7,8-tetrahydrofolate + L-serine
